Osmoregulated periplasmic glucan (OPG) biosynthesis in Methylacidimicrobium tartarophylax

Class: Glycan metabolism. Proteins placed by automatic annotation (unreviewed entries).

Other members. Genes: mdoG (MAMT_00350, A0A5E6MH83)
